Pathway: Fructose and mannose metabolism - Desulfofustis limnaeus
KEGG pathway dlm00051
Organism: Desulfofustis limnaeus (Prokaryotes > Bacteria > Thermodesulfobacteriota > Desulfofustis)
Genes are placed on KEGG's reference pathway by orthology. The organism may not use every step.
Class: Metabolism > Carbohydrate metabolism

GDP-Man biosynthesis, Fru-6P => GDP-Man (module M01000, complete in this genome)
Step 1: D-Fructose 6-phosphate <=> D-Mannose 6-phosphate. D-Mannose 6-phosphate <=> D-Fructose 6-phosphate (R00772, EC 5.3.1.8). Catalysed by mannose-1-phosphate guanylyltransferase / mannose-6-phosphate isomerase: manC (DPPLL_28380).
Step 2: D-Mannose 6-phosphate <=> D-Mannose 1-phosphate (R01818, EC 5.4.2.8). Catalysed by phosphomannomutase / phosphoglucomutase: xanA (DPPLL_28390).
Step 3: D-Mannose 1-phosphate => GDP-mannose. GTP + D-Mannose 1-phosphate <=> Diphosphate + GDP-mannose (R00885, EC 2.7.7.13). Catalysed by mannose-1-phosphate guanylyltransferase: DPPLL_12000; mannose-1-phosphate guanylyltransferase / mannose-6-phosphate isomerase: manC.

GDP-L-Fuc biosynthesis, GDP-Man => GDP-L-Fuc (module M01016, complete in this genome)
Step 1: GDP-mannose => GDP-4-dehydro-6-deoxy-D-mannose. GDP-mannose <=> GDP-4-dehydro-6-deoxy-D-mannose + H2O (R00888, EC 4.2.1.47). Catalysed by GDPmannose 4,6-dehydratase: gmd (DPPLL_11140).
Step 2: GDP-4-dehydro-6-deoxy-D-mannose => GDP-L-fucose. GDP-L-fucose + NADP+ <=> GDP-4-dehydro-6-deoxy-D-mannose + NADPH + H+ (R05692, EC 1.1.1.271). Catalysed by GDP-L-fucose synthase: fcl (DPPLL_11150).

Further reactions
  D-Fructose => D-Fructose 6-phosphate. ATP + D-Fructose <=> ADP + D-Fructose 6-phosphate (R00760, EC 2.7.1.4). Catalysed by fructokinase: DPPLL_38130.
  D-Fructose 6-phosphate => D-Fructose 1,6-bisphosphate. ATP + D-Fructose 6-phosphate <=> ADP + D-Fructose 1,6-bisphosphate (R00756, EC 2.7.1.11). Catalysed by ATP-dependent phosphofructokinase / diphosphate-dependent phosphofructokinase: DPPLL_20800, pfk-1 (DPPLL_24470).
  D-Fructose 1,6-bisphosphate => D-Fructose 6-phosphate. D-Fructose 1,6-bisphosphate + H2O <=> D-Fructose 6-phosphate + Orthophosphate (R00762, EC 3.1.3.11). Catalysed by fructose-1,6-bisphosphatase III: fbp (DPPLL_18720).
  D-Fructose 6-phosphate <=> D-Fructose 1,6-bisphosphate. Diphosphate + D-Fructose 6-phosphate <=> Orthophosphate + D-Fructose 1,6-bisphosphate (R00764, EC 2.7.1.90). Catalysed by ATP-dependent phosphofructokinase / diphosphate-dependent phosphofructokinase: DPPLL_20800, pfk-1.
  D-Fructose 1,6-bisphosphate <=> D-Glyceraldehyde 3-phosphate. D-Fructose 1,6-bisphosphate <=> Glycerone phosphate + D-Glyceraldehyde 3-phosphate (R01068, EC 4.1.2.13). Catalysed by fructose-bisphosphate aldolase, class II: DPPLL_18860.
  D-Glyceraldehyde 3-phosphate <=> Glycerone phosphate (R01015, EC 5.3.1.1). Catalysed by triosephosphate isomerase (TIM): tpiA (DPPLL_01000), tpi (DPPLL_29260).
  D-Fructose 1-phosphate <=> Glycerone phosphate + D-Glyceraldehyde (R02568, EC 4.1.2.13). Catalysed by fructose-bisphosphate aldolase, class II: DPPLL_18860.
  D-Sorbitol <=> D-Fructose. D-Sorbitol + NAD+ <=> D-Fructose + NADH + H+ (R00875, EC 1.1.1.14). Catalysed by L-iditol 2-dehydrogenase: gutB (DPPLL_22770).
  D-Allose 6-phosphate <=> D-Allulose 6-phosphate (R09030, EC 5.3.1.6). Catalysed by ribose 5-phosphate isomerase B: rpiB (DPPLL_10910).

Modules complete in this genome
  GDP-L-Fuc biosynthesis, GDP-Man => GDP-L-Fuc (M01016)
  GDP-Man biosynthesis, Fru-6P => GDP-Man (M01000)
